# Redox homeostasis > glutathione-based redox regulation > glutathione S-transferase activities

Organism: Panicum hallii
Source: MapMan bin assignment (PLAZA 5.0)

Redox homeostasis > glutathione-based redox regulation > glutathione S-transferase activities > class zeta glutathione S-transferase (4):
Pahal.1G272100, Pahal.3G059000, Pahal.3G059100, Pahal.8G068900

Redox homeostasis > glutathione-based redox regulation > glutathione S-transferase activities > class theta glutathione S-transferase (1):
- Pahal.9G000400

Redox homeostasis > glutathione-based redox regulation > glutathione S-transferase activities > class tau glutathione S-transferase (48):
Pahal.9G060900, Pahal.9G406800, Pahal.5G019601, Pahal.2G026600, Pahal.9G406100, Pahal.5G019900, Pahal.9G407300, Pahal.9G407200, Pahal.9G406200, Pahal.9G408600, Pahal.5G197200, Pahal.5G019300, Pahal.2G026800, Pahal.2G065600, Pahal.2G295700, Pahal.9G407400, Pahal.9G406300, Pahal.4G264100, Pahal.5G283100, Pahal.5G019800, Pahal.3G279600, Pahal.9G406600, Pahal.9G408500, Pahal.9G407600, Pahal.9G408300,
Pahal.9G406700, Pahal.9G408400, Pahal.9G406000, Pahal.9G060801, Pahal.5G283200, Pahal.9G408200, Pahal.9G252100, Pahal.9G407500, Pahal.9G407000, Pahal.5G020100, Pahal.5G019700, Pahal.5G019400, Pahal.9G408100, Pahal.9G406900, Pahal.4G024100, Pahal.2G231100, Pahal.9G154000, Pahal.5G019500, Pahal.9G405900, Pahal.5G020000, Pahal.5G197100, Pahal.4G101400, Pahal.9G407100

Redox homeostasis > glutathione-based redox regulation > glutathione S-transferase activities > class phi glutathione S-transferase (13):
- Pahal.9G614700
- Pahal.5G324000
- Pahal.5G323200
- Pahal.9G398700
- Pahal.9G614600
- Pahal.9G614900
- Pahal.9G398600
- Pahal.3G118200
- Pahal.9G614800
- Pahal.5G029300
- Pahal.6G117700
- Pahal.2G352300
- Pahal.5G148400

Redox homeostasis > glutathione-based redox regulation > glutathione S-transferase activities > class lambda glutathione S-transferase (3):
Pahal.9G508000 Pahal.9G507900 Pahal.9G508100

Redox homeostasis > glutathione-based redox regulation > glutathione S-transferase activities > class TCHQD glutathione S-transferase (1):
- Pahal.7G154500

Identifier: 10.3.3
Parent bin: Redox homeostasis > glutathione-based redox regulation
Child terms with annotated genes: Redox homeostasis > glutathione-based redox regulation > glutathione S-transferase activities > class zeta glutathione S-transferase (4); Redox homeostasis > glutathione-based redox regulation > glutathione S-transferase activities > class theta glutathione S-transferase (1); Redox homeostasis > glutathione-based redox regulation > glutathione S-transferase activities > class tau glutathione S-transferase (48); Redox homeostasis > glutathione-based redox regulation > glutathione S-transferase activities > class phi glutathione S-transferase (13); Redox homeostasis > glutathione-based redox regulation > glutathione S-transferase activities > class lambda glutathione S-transferase (3); Redox homeostasis > glutathione-based redox regulation > glutathione S-transferase activities > class TCHQD glutathione S-transferase (1)
